# Streptococcus pyogenes TSPY155

Carbohydrate-active enzymes of this genome, by CAZy family (locus or protein name [GenBank protein]).
Taxonomy ID: 1314
Lineage: cellular organisms; Bacteria; Bacillati; Bacillota; Bacilli; Lactobacillales; Streptococcaceae; Streptococcus
Glycoside Hydrolases (GH) in 24 proteins; GlycosylTransferases (GT) in 15 proteins; Polysaccharide Lyases (PL) in 4 proteins; Carbohydrate Esterases (CE) in 2 proteins; Carbohydrate-Binding Modules (CBM) in 3 proteins

GH1 (3): D8S76_08385 (LacG) [QAX76824.1]; D8S76_06730 [QAX76536.1]; D8S76_02625 [QAX75784.1]
GH2 (2): D8S76_05960 [QAX76392.1]; D8S76_06690 [QAX76528.1]
GH3 (1): D8S76_05925 [QAX76385.1]
GH13 (2): D8S76_09110 (TreC) [QAX76956.1]; D8S76_08625 [QAX76869.1]
GH18 (1): D8S76_07920 [QAX76747.1]
GH23 (2): D8S76_04750 [QAX76171.1]; D8S76_05650 [QAX76336.1]
GH25 (2): D8S76_04150 [QAX76063.1]; D8S76_02725 [QAX75803.1]
GH32 (1): D8S76_07930 [QAX76749.1]
GH38 (1): D8S76_06750 [QAX76540.1]
GH73 (3): D8S76_03550 [QAX75951.1]; D8S76_07740 [QAX76711.1]; D8S76_03545 [QAX75950.1]
GH77 (1): D8S76_05385 (MalQ) [QAX76292.1]
GH84 (1): D8S76_06735 [QAX76537.1]
GH88 (1): D8S76_02830 [QAX75821.1]
GH125 (1): D8S76_06745 [QAX76539.1]
GHnc (1): D8S76_09400 [QAX77013.1]
GT2 (5): D8S76_02365 [QAX75735.1]; D8S76_03275 [QAX75898.1]; D8S76_03260 [QAX75895.1]; D8S76_03245 [QAX75893.1]; D8S76_09440 [QAX77021.1]
GT4 (3): D8S76_02390 [QAX75740.1]; D8S76_03240 [QAX75892.1]; D8S76_02395 [QAX75741.1]
GT28 (1): D8S76_06440 [QAX76480.1]
GT35 (1): D8S76_05380 (GlgP) [QAX76291.1]
GT51 (3): D8S76_00640 [QAX75432.1]; D8S76_08965 [QAX76931.1]; D8S76_07270 [QAX76628.1]
GT81 (1): D8S76_02500 [QAX75761.1]
GT119 (1): D8S76_02755 [QAX75807.1]
PL8 (1): D8S76_04255 [QAX76081.1]
PL12 (1): D8S76_02810 [QAX75817.1]
PL16 (1): D8S76_06805 [QAX76550.1]
PLnc (1): D8S76_04115 [QAX76056.1]
CE4 (1): D8S76_06030 [QAX76405.1]
CE9 (1): D8S76_07440 (NagA) [QAX76658.1]
CBM41+CBM41+CBM48+GH13 (1): D8S76_08615 [QAX76867.1]
CBM50 (1): D8S76_02190 [QAX75707.1]